A KEGG organism pathway
Organism: Clostridium argentinense (Prokaryotes > Bacteria > Clostridia > Clostridium)
Derived from the reference map by orthology, which does not show that the pathway is active here.

[Reaction sequence 1 (genes listed for only part of it)]
1. Phosphoenolpyruvate + D-Erythrose 4-phosphate => 2-Dehydro-3-deoxy-D-arabino-heptonate 7-phosphate. Phosphoenolpyruvate + D-Erythrose 4-phosphate + H2O <=> 2-Dehydro-3-deoxy-D-arabino-heptonate 7-phosphate + Orthophosphate (R01826, EC 2.5.1.54). Catalysed by 3-deoxy-7-phosphoheptulonate synthase: RSJ17_12505.
2. 2-Dehydro-3-deoxy-D-arabino-heptonate 7-phosphate => 3-Dehydroquinate. 2-Dehydro-3-deoxy-D-arabino-heptonate 7-phosphate <=> 3-Dehydroquinate + Orthophosphate (R03083, EC 4.2.3.4). Catalysed by 3-dehydroquinate synthase: RSJ17_12515.
3. 3-Dehydroquinate <=> 3-Dehydroshikimate. 3-Dehydroquinate <=> 3-Dehydroshikimate + H2O (R03084, EC 4.2.1.10). Catalysed by 3-dehydroquinate dehydratase II: RSJ17_12410.
4. 3-Dehydroshikimate <=> Shikimate. Reaction R02413. No gene is listed for this step.
5. Shikimate => Shikimate 3-phosphate. ATP + Shikimate <=> ADP + Shikimate 3-phosphate (R02412, EC 2.7.1.71). Catalysed by shikimate kinase: RSJ17_12415.
6. Shikimate 3-phosphate <=> 5-O-(1-Carboxyvinyl)-3-phosphoshikimate. Phosphoenolpyruvate + Shikimate 3-phosphate <=> Orthophosphate + 5-O-(1-Carboxyvinyl)-3-phosphoshikimate (R03460, EC 2.5.1.19). Catalysed by 3-phosphoshikimate 1-carboxyvinyltransferase: RSJ17_12500.
7. 5-O-(1-Carboxyvinyl)-3-phosphoshikimate => Chorismate. 5-O-(1-Carboxyvinyl)-3-phosphoshikimate <=> Chorismate + Orthophosphate (R01714, EC 4.2.3.5). Catalysed by chorismate synthase: RSJ17_11580.

[Further reactions]
  Chorismate <=> Prephenate (R01715, EC 5.4.99.5). Catalysed by chorismate mutase: RSJ17_12110.
  Phenylpyruvate <=> L-Phenylalanine. L-Phenylalanine + 2-Oxoglutarate <=> Phenylpyruvate + L-Glutamate (R00694, EC 2.6.1.1). Catalysed by aspartate aminotransferase: RSJ17_12090, RSJ17_14285; aspartate aminotransferase: RSJ17_02305.
  3-(4-Hydroxyphenyl)pyruvate <=> L-Tyrosine. L-Tyrosine + 2-Oxoglutarate <=> 3-(4-Hydroxyphenyl)pyruvate + L-Glutamate (R00734, EC 2.6.1.1). Catalysed by aspartate aminotransferase: RSJ17_12090, RSJ17_14285; aspartate aminotransferase: RSJ17_02305.

The pathway described above: Phenylalanine, tyrosine and tryptophan biosynthesis - Clostridium argentinense
KEGG pathway carg00400
Class: Metabolism > Amino acid metabolism
